Pathway: Lipopolysaccharide biosynthesis - Thalassovita gelatinovora
KEGG pathway tgl00540
Organism: Thalassovita gelatinovora (Prokaryotes > Bacteria > Alphaproteobacteria > Thalassovita)
Genes are placed on KEGG's reference pathway by orthology. The organism may not use every step.
Class: Metabolism > Glycan biosynthesis and metabolism

## KDO2-lipid A biosynthesis, Raetz pathway, LpxL-LpxM type (module M00060, partly present)
(1) UDP-N-acetyl-alpha-D-glucosamine => UDP-3-O-(3-hydroxytetradecanoyl)-N-acetylglucosamine. (3R)-3-Hydroxytetradecanoyl-[acyl-carrier protein] + UDP-N-acetyl-alpha-D-glucosamine <=> Acyl-carrier protein + UDP-3-O-(3-hydroxytetradecanoyl)-N-acetylglucosamine (R04567, EC 2.3.1.129). Catalysed by UDP-N-acetylglucosamine acyltransferase: lpxA (HFZ77_00345).
(2) UDP-3-O-(3-hydroxytetradecanoyl)-N-acetylglucosamine => UDP-3-O-(3-hydroxytetradecanoyl)-D-glucosamine. UDP-3-O-(3-hydroxytetradecanoyl)-N-acetylglucosamine + H2O <=> UDP-3-O-(3-hydroxytetradecanoyl)-D-glucosamine + Acetate (R04587, EC 3.5.1.108). Catalysed by UDP-3-O-[3-hydroxymyristoyl] N-acetylglucosamine deacetylase: HFZ77_05330.
(3) UDP-3-O-(3-hydroxytetradecanoyl)-D-glucosamine => UDP-2,3-bis(3-hydroxytetradecanoyl)glucosamine. UDP-3-O-(3-hydroxytetradecanoyl)-D-glucosamine + (3R)-3-Hydroxytetradecanoyl-[acyl-carrier protein] <=> UDP-2,3-bis(3-hydroxytetradecanoyl)glucosamine + Acyl-carrier protein (R04550, EC 2.3.1.191). Catalysed by UDP-3-O-[3-hydroxymyristoyl] glucosamine N-acyltransferase: lpxD (HFZ77_02635).
(4) UDP-2,3-bis(3-hydroxytetradecanoyl)glucosamine => Lipid X. UDP-2,3-bis(3-hydroxytetradecanoyl)glucosamine + H2O <=> UMP + Lipid X (R04549, EC 3.6.1.54). Catalysed by UDP-2,3-diacylglucosamine hydrolase: HFZ77_00350.
(5) UDP-2,3-bis(3-hydroxytetradecanoyl)glucosamine + Lipid X => Lipid A disaccharide. UDP-2,3-bis(3-hydroxytetradecanoyl)glucosamine + Lipid X <=> UDP + Lipid A disaccharide (R04606, EC 2.4.1.182). Catalysed by lipid-A-disaccharide synthase: lpxB (HFZ77_00355).
(6) Lipid A disaccharide => 2,3,2'3'-Tetrakis(3-hydroxytetradecanoyl)-D-glucosaminyl-1,6-beta-D-glucosamine 1,4'-bisphosphate. ATP + Lipid A disaccharide <=> ADP + 2,3,2'3'-Tetrakis(3-hydroxytetradecanoyl)-D-glucosaminyl-1,6-beta-D-glucosamine 1,4'-bisphosphate (R04657, EC 2.7.1.130). Catalysed by tetraacyldisaccharide 4'-kinase: HFZ77_10805.
(7) 2,3,2'3'-Tetrakis(3-hydroxytetradecanoyl)-D-glucosaminyl-1,6-beta-D-glucosamine 1,4'-bisphosphate => 3-Deoxy-D-manno-octulosonyl-lipid IV(A). 2,3,2'3'-Tetrakis(3-hydroxytetradecanoyl)-D-glucosaminyl-1,6-beta-D-glucosamine 1,4'-bisphosphate + CMP-3-deoxy-D-manno-octulosonate <=> 3-Deoxy-D-manno-octulosonyl-lipid IV(A) + CMP (R04658, EC 2.4.99.12). Catalysed by 3-deoxy-D-manno-octulosonic-acid transferase: HFZ77_04865, HFZ77_10800.
(8) 3-Deoxy-D-manno-octulosonyl-lipid IV(A) => KDO2-lipid IVA. 3-Deoxy-D-manno-octulosonyl-lipid IV(A) + CMP-3-deoxy-D-manno-octulosonate <=> KDO2-lipid IVA + CMP (R05074, EC 2.4.99.13). Catalysed by 3-deoxy-D-manno-octulosonic-acid transferase: HFZ77_04865, HFZ77_10800.
(9) KDO2-lipid IVA => Lauroyl-KDO2-lipid IV(A). Dodecanoyl-[acyl-carrier protein] + KDO2-lipid IVA <=> Lauroyl-KDO2-lipid IV(A) + Acyl-carrier protein (R05146, EC 2.3.1.241). Catalysed by Kdo2-lipid IVA lauroyltransferase/acyltransferase: HFZ77_01525.
(10) Lauroyl-KDO2-lipid IV(A) => KDO2-lipid A. Reaction R05075. No gene is listed for this step.

## Further reactions
  Lipid IVB => Deacyl-lipid IVB. Lipid IVB + H2O <=> Deacyl-lipid IVB + (R)-3-Hydroxymyristic acid (R12198, EC 3.1.1.-). Catalysed by lipid A 3-O-deacylase: HFZ77_17820.
  2,3,2'3'-Tetrakis(3-hydroxytetradecanoyl)-D-glucosaminyl-1,6-beta-D-glucosamine 1,4'-bisphosphate => Deacyl-lipid IVA. 2,3,2'3'-Tetrakis(3-hydroxytetradecanoyl)-D-glucosaminyl-1,6-beta-D-glucosamine 1,4'-bisphosphate + H2O <=> Deacyl-lipid IVA + (R)-3-Hydroxymyristic acid (R12199, EC 3.1.1.-). Catalysed by lipid A 3-O-deacylase: HFZ77_17820.
  Octadecanoyl-[acyl-carrier protein] + H. pylori KDO2-lipid IVA <=> Stearoyl-KDO2-lipid IVA + Acyl-carrier protein (R12193, EC 2.3.1.-). Catalysed by Kdo2-lipid IVA lauroyltransferase/acyltransferase: HFZ77_01525.
  3-Deoxy-D-manno-octulosonyl-lipid IV(A) + CMP-3-deoxy-D-manno-octulosonate <=> Di[3-deoxy-D-manno-octulosonyl]-lipid IV(A) + CMP (R06285, EC 2.4.99.13). Catalysed by 3-deoxy-D-manno-octulosonic-acid transferase: HFZ77_04865, HFZ77_10800.
